# Peptidoglycan biosynthesis - Methylomonas rapida
KEGG pathway mrp00550
Organism: Methylomonas rapida (Prokaryotes > Bacteria > other Gammaproteobacteria > Methylomonas)
Genes are placed on KEGG's reference pathway by orthology. The organism may not use every step.
Only part of this genome's gene assignments is listed here.
Class: Metabolism > Glycan biosynthesis and metabolism

Peptidoglycan is a macromolecule made of long aminosugar strands cross-linked by short peptides. It forms the cell wall in bacteria surrounding the cytoplasmic membrane. The glycan strands are typically comprised of repeating N-acetylglucosamine (GlcNAc) and N-acetylmuramic acid (MurNAc) disaccharides. Each MurNAc is linked to a peptide of three to five amino acid residues. Disaccharide subunits are first assembled on the cytoplasmic side of the bacterial membrane on a polyisoprenoid anchor (lipid I and II). Polymerization of disaccharide subunits by transglycosylases and cross-linking of glycan strands by transpeptidases occur on the other side of the membrane. Bacterial cell wall biosynthesis inhibitors form a major class of antibiotics.

Reactions
UDP-N-acetyl-alpha-D-glucosamine => UDP-N-acetyl-3-(1-carboxyvinyl)-D-glucosamine. Phosphoenolpyruvate + UDP-N-acetyl-alpha-D-glucosamine <=> UDP-N-acetyl-3-(1-carboxyvinyl)-D-glucosamine + Orthophosphate (R00660, EC 2.5.1.7). Catalysed by UDP-N-acetylglucosamine 1-carboxyvinyltransferase: murA (NM686_019440).
UDP-N-acetyl-3-(1-carboxyvinyl)-D-glucosamine => UDP-N-acetylmuramate. UDP-N-acetylmuramate + NAD+ <=> UDP-N-acetyl-3-(1-carboxyvinyl)-D-glucosamine + NADH + H+ (R03191, EC 1.3.1.98). Catalysed by UDP-N-acetylmuramate dehydrogenase: murB (NM686_001520).
UDP-N-acetylmuramate => UDP-N-acetylmuramoyl-L-alanine. ATP + UDP-N-acetylmuramate + L-Alanine <=> ADP + Orthophosphate + UDP-N-acetylmuramoyl-L-alanine (R03193, EC 6.3.2.8). Catalysed by UDP-N-acetylmuramate--alanine ligase: murC (NM686_001525).
UDP-N-acetylmuramoyl-L-alanine => UDP-N-acetylmuramoyl-L-alanyl-D-glutamate. ATP + UDP-N-acetylmuramoyl-L-alanine + D-Glutamate <=> ADP + Orthophosphate + UDP-N-acetylmuramoyl-L-alanyl-D-glutamate (R02783, EC 6.3.2.9). Catalysed by UDP-N-acetylmuramoylalanine--D-glutamate ligase: murD (NM686_001540).
UDP-N-acetylmuramoyl-L-alanyl-gamma-D-glutamyl-L-lysine + D-Alanyl-D-alanine => UDPMurNAc(oyl-L-Ala-D-gamma-Glu-L-Lys-D-Ala-D-Ala). ATP + UDP-N-acetylmuramoyl-L-alanyl-gamma-D-glutamyl-L-lysine + D-Alanyl-D-alanine <=> ADP + Orthophosphate + UDPMurNAc(oyl-L-Ala-D-gamma-Glu-L-Lys-D-Ala-D-Ala) (R04573, EC 6.3.2.10). Catalysed by UDP-N-acetylmuramoyl-tripeptide--D-alanyl-D-alanine ligase: NM686_001550.
UDPMurNAc(oyl-L-Ala-D-gamma-Glu-L-Lys-D-Ala-D-Ala) + di-trans,poly-cis-Undecaprenyl phosphate => MurAc(oyl-L-Ala-D-gamma-Glu-L-Lys-D-Ala-D-Ala)-diphospho-undecaprenol. UDPMurNAc(oyl-L-Ala-D-gamma-Glu-L-Lys-D-Ala-D-Ala) + di-trans,poly-cis-Undecaprenyl phosphate <=> UMP + MurAc(oyl-L-Ala-D-gamma-Glu-L-Lys-D-Ala-D-Ala)-diphospho-undecaprenol (R05629, EC 2.7.8.13). Catalysed by phospho-N-acetylmuramoyl-pentapeptide-transferase: mraY (NM686_001545).
MurAc(oyl-L-Ala-D-gamma-Glu-L-Lys-D-Ala-D-Ala)-diphospho-undecaprenol => Undecaprenyl-diphospho-N-acetylmuramoyl-(N-acetylglucosamine)-L-alanyl-gamma-D-glutamyl-L-lysyl-D-alanyl-D-alanine. MurAc(oyl-L-Ala-D-gamma-Glu-L-Lys-D-Ala-D-Ala)-diphospho-undecaprenol + UDP-N-acetyl-alpha-D-glucosamine <=> Undecaprenyl-diphospho-N-acetylmuramoyl-(N-acetylglucosamine)-L-alanyl-gamma-D-glutamyl-L-lysyl-D-alanyl-D-alanine + UDP (R05662, EC 2.4.1.227). Catalysed by UDP-N-acetylglucosamine--N-acetylmuramyl-(pentapeptide) pyrophosphoryl-undecaprenol N-acetylglucosamine transferase: murG (NM686_001530).
UDP-N-acetylmuramoyl-L-alanyl-gamma-D-glutamyl-meso-2,6-diaminopimelate + D-Alanyl-D-alanine => UDP-N-acetylmuramoyl-L-alanyl-D-glutamyl-6-carboxy-L-lysyl-D-alanyl-D-alanine. ATP + UDP-N-acetylmuramoyl-L-alanyl-gamma-D-glutamyl-meso-2,6-diaminopimelate + D-Alanyl-D-alanine <=> ADP + Orthophosphate + UDP-N-acetylmuramoyl-L-alanyl-D-glutamyl-6-carboxy-L-lysyl-D-alanyl-D-alanine (R04617, EC 6.3.2.10). Catalysed by UDP-N-acetylmuramoyl-tripeptide--D-alanyl-D-alanine ligase: NM686_001550.
UDP-N-acetylmuramoyl-L-alanyl-D-glutamyl-6-carboxy-L-lysyl-D-alanyl-D-alanine + di-trans,poly-cis-Undecaprenyl phosphate => Undecaprenyl-diphospho-N-acetylmuramoyl-L-alanyl-D-glutamyl-meso-2,6-diaminopimeloyl-D-alanyl-D-alanine. UDP-N-acetylmuramoyl-L-alanyl-D-glutamyl-6-carboxy-L-lysyl-D-alanyl-D-alanine + di-trans,poly-cis-Undecaprenyl phosphate <=> UMP + Undecaprenyl-diphospho-N-acetylmuramoyl-L-alanyl-D-glutamyl-meso-2,6-diaminopimeloyl-D-alanyl-D-alanine (R05630, EC 2.7.8.13). Catalysed by phospho-N-acetylmuramoyl-pentapeptide-transferase: mraY.
Undecaprenyl-diphospho-N-acetylmuramoyl-L-alanyl-D-glutamyl-meso-2,6-diaminopimeloyl-D-alanyl-D-alanine => Undecaprenyl-diphospho-N-acetylmuramoyl-(N-acetylglucosamine)-L-alanyl-D-glutamyl-meso-2,6-diaminopimeloyl-D-alanyl-D-alanine. Undecaprenyl-diphospho-N-acetylmuramoyl-L-alanyl-D-glutamyl-meso-2,6-diaminopimeloyl-D-alanyl-D-alanine + UDP-N-acetyl-alpha-D-glucosamine <=> Undecaprenyl-diphospho-N-acetylmuramoyl-(N-acetylglucosamine)-L-alanyl-D-glutamyl-meso-2,6-diaminopimeloyl-D-alanyl-D-alanine + UDP (R05032, EC 2.4.1.227). Catalysed by UDP-N-acetylglucosamine--N-acetylmuramyl-(pentapeptide) pyrophosphoryl-undecaprenol N-acetylglucosamine transferase: murG.
UDP-N-acetyl-3-(1-carboxyvinyl)-D-glucosamine => UDP-N-acetylmuramate. UDP-N-acetylmuramate + NADP+ <=> UDP-N-acetyl-3-(1-carboxyvinyl)-D-glucosamine + NADPH + H+ (R03192, EC 1.3.1.98). Catalysed by UDP-N-acetylmuramate dehydrogenase: murB.
D-Alanine <=> D-Alanyl-D-alanine. ATP + 2 D-Alanine <=> ADP + Orthophosphate + D-Alanyl-D-alanine (R01150, EC 6.3.2.4). Catalysed by D-alanine-D-alanine ligase: NM686_001515.
di-trans,poly-cis-Undecaprenol => di-trans,poly-cis-Undecaprenyl phosphate. ATP + di-trans,poly-cis-Undecaprenol <=> ADP + di-trans,poly-cis-Undecaprenyl phosphate (R05626, EC 2.7.1.66). Catalysed by undecaprenol kinase: NM686_013475.

Other genes on the map
NM686_001560: penicillin-binding protein 2 [K03587; EC 3.4.16.4]
ftsW (NM686_001535): peptidoglycan glycosyltransferase [K03588; EC 2.4.99.28]
mtgA (NM686_020860): peptidoglycan glycosyltransferase [K03814; EC 2.4.99.28]
mrcB (NM686_013895): penicillin-binding protein 1B [K05365; EC 2.4.99.28, 3.4.16.4]
mrdA (NM686_016770): penicillin-binding protein 2 [K05515; EC 3.4.16.4]
rodA (NM686_016775): peptidoglycan glycosyltransferase [K05837; EC 2.4.99.28]
